Pathway: Tyrosine metabolism - Phycobium rhodophyticola
KEGG pathway prhd00350
Organism: Phycobium rhodophyticola (Prokaryotes > Bacteria > Alphaproteobacteria > Phycobium)
Projected from a reference pathway through KEGG orthologs, so not all of it need apply to this organism.
Only part of this genome's gene assignments is listed here.
Class: Metabolism > Amino acid metabolism

Reactions
* 2-Hydroxyhepta-2,4-dienedioate => 2,4-Dihydroxyhept-2-enedioate. 2-Hydroxyhepta-2,4-dienedioate + H2O <=> 2,4-Dihydroxyhept-2-enedioate (R06897, EC 4.2.1.-). Catalysed by 2-oxo-hept-3-ene-1,7-dioate hydratase: hpaH (N4R57_10740).
* 2-Oxohept-3-enedioate => 2,4-Dihydroxyhept-2-enedioate. 2-Oxohept-3-enedioate + H2O <=> 2,4-Dihydroxyhept-2-enedioate (R04132, EC 4.2.1.-). Catalysed by 2-oxo-hept-3-ene-1,7-dioate hydratase: hpaH.
